Siroheme biosynthesis in Propionispira arboris

Class: Porphyrin-containing compound metabolism. Proteins placed by automatic annotation (unreviewed entries).

Sub-pathway: sirohydrochlorin from precorrin-2
Step 1 of 1: precorrin-2 dehydrogenase (EC 1.3.1.76). Genes: SAMN05660742_101289 (A0A1H6U5V1)
  precorrin-2 + NAD(+) = sirohydrochlorin + NADH + 2 H(+) [RHEA:15613]
